Protein lipoylation via endogenous pathway in Paenibacillus phyllosphaerae

Class: Protein modification. Proteins placed by automatic annotation (unreviewed entries).

Sub-pathway: protein N(6)-(lipoyl)lysine from octanoyl-[acyl-carrier-protein]
Step 1 of 2: lipoyl(octanoyl) transferase (EC 2.3.1.181). Genes: lipB (FHS18_001254, A0A7W5AV60)
  octanoyl-[ACP] + L-lysyl-[protein] = N(6)-octanoyl-L-lysyl-[protein] + holo-[ACP] + H(+) [RHEA:17665]
